L-arginine biosynthesis in Pectinatus brassicae

Class: Amino-acid biosynthesis. Proteins placed by automatic annotation (unreviewed entries).

Sub-pathway: N(2)-acetyl-L-ornithine from L-glutamate
Step 1 of 4: amino-acid N-acetyltransferase (EC 2.3.1.1); glutamate N-acetyltransferase (EC 2.3.1.35). Genes: argJ (HNR32_001010, A0A840UFK1)
  L-glutamate + acetyl-CoA = N-acetyl-L-glutamate + CoA + H(+) [RHEA:24292]
  N(2)-acetyl-L-ornithine + L-glutamate = N-acetyl-L-glutamate + L-ornithine [RHEA:15349]
Step 2 of 4: acetylglutamate kinase (EC 2.7.2.8). Genes: argB (HNR32_001011, A0A840UJQ8)
  N-acetyl-L-glutamate + ATP = N-acetyl-L-glutamyl 5-phosphate + ADP [RHEA:14629]
Step 3 of 4: N-acetyl-gamma-glutamyl-phosphate reductase (EC 1.2.1.38). Genes: argC (HNR32_001009, A0A840UTS9)
  N-acetyl-L-glutamate 5-semialdehyde + phosphate + NADP(+) = N-acetyl-L-glutamyl 5-phosphate + NADPH + H(+) [RHEA:21588]
Step 4 of 4: acetylornithine transaminase (EC 2.6.1.11). Genes: argD (HNR32_001012, A0A840UMG9)
  N(2)-acetyl-L-ornithine + 2-oxoglutarate = N-acetyl-L-glutamate 5-semialdehyde + L-glutamate [RHEA:18049]

Sub-pathway: carbamoyl phosphate from bicarbonate
Step 1 of 1: carbamoyl-phosphate synthase (glutamine-hydrolyzing) (EC 6.3.5.5). Genes: carA (HNR32_001331, A0A840UT95)
  hydrogencarbonate + L-glutamine + 2 ATP + H2O = carbamoyl phosphate + L-glutamate + 2 ADP + phosphate + 2 H(+) [RHEA:18633]
  L-glutamine + H2O = L-glutamate + NH4(+) [RHEA:15889]
Step 1 of 1: carbamoyl-phosphate synthase (glutamine-hydrolyzing) (EC 6.3.5.5); carbamoyl-phosphate synthase (ammonia) (EC 6.3.4.16). Genes: carB (HNR32_001332, A0A840UTN6)
  hydrogencarbonate + L-glutamine + 2 ATP + H2O = carbamoyl phosphate + L-glutamate + 2 ADP + phosphate + 2 H(+) [RHEA:18633]
  hydrogencarbonate + NH4(+) + 2 ATP = carbamoyl phosphate + 2 ADP + phosphate + 2 H(+) [RHEA:18029]

Sub-pathway: L-arginine from L-ornithine and carbamoyl phosphate
Step 2 of 3: argininosuccinate synthase (EC 6.3.4.5). Genes: argG (HNR32_001014, A0A840UI80)
  L-citrulline + L-aspartate + ATP = 2-(N(omega)-L-arginino)succinate + AMP + diphosphate + H(+) [RHEA:10932]
Step 3 of 3: argininosuccinate lyase (EC 4.3.2.1). Genes: argH (HNR32_001015, A0A840UDT4)
  2-(N(omega)-L-arginino)succinate = fumarate + L-arginine [RHEA:24020]

Not placed at a step:
Other members. Genes: argR (HNR32_001527, A0A840UH98)
